Coenzyme A biosynthesis in Moheibacter lacus

Class: Cofactor biosynthesis. Proteins placed by automatic annotation (unreviewed entries).

Sub-pathway: CoA from (R)-pantothenate
Step 1 of 5: pantothenate kinase (EC 2.7.1.33). Genes: coaX (HU137_04905, A0A838ZP36)
  (R)-pantothenate + ATP = (R)-4'-phosphopantothenate + ADP + H(+) [RHEA:16373]
Step 3 of 5: phosphopantothenoylcysteine decarboxylase (EC 4.1.1.36); phosphopantothenate--cysteine ligase (CTP) (EC 6.3.2.5). Genes: coaBC (HU137_10005, A0A838ZSZ4)
  N-[(R)-4-phosphopantothenoyl]-L-cysteine + H(+) = (R)-4'-phosphopantetheine + CO2 [RHEA:16793]
  (R)-4'-phosphopantothenate + L-cysteine + CTP = N-[(R)-4-phosphopantothenoyl]-L-cysteine + CMP + diphosphate + H(+) [RHEA:19397]
Step 4 of 5: pantetheine-phosphate adenylyltransferase (EC 2.7.7.3). Genes: coaD (HU137_07495, A0A838ZIX8)
  (R)-4'-phosphopantetheine + ATP + H(+) = 3'-dephospho-CoA + diphosphate [RHEA:19801]
Step 5 of 5: dephospho-CoA kinase (EC 2.7.1.24). Genes: coaE (HU137_01650, A0A838ZL70)
  3'-dephospho-CoA + ATP = ADP + CoA + H(+) [RHEA:18245]
